Pathway: Glycine, serine and threonine metabolism - Loxodonta africana (African savanna elephant)
KEGG pathway lav00260
Organism: Loxodonta africana (African savanna elephant) (Eukaryotes > Animals > Mammals > Proboscidea)
The steps and any description are KEGG's general ones. This genome's genes are matched to them by orthology.
Class: Metabolism > Amino acid metabolism

Serine is derived from 3-phospho-D-glycerate, an intermediate of glycolysis, and glycine is derived from serine. Threonine is an essential amino acid, which animals cannot synthesize. In bacteria and plants, threonine is derived from aspartate.

Serine biosynthesis, glycerate-3P => serine (module M00020, complete in this genome)
1. 3-Phospho-D-glycerate <=> 3-Phosphonooxypyruvate. 3-Phospho-D-glycerate + NAD+ <=> 3-Phosphonooxypyruvate + NADH + H+ (R01513, EC 1.1.1.95). Catalysed by D-3-phosphoglycerate dehydrogenase / 2-oxoglutarate reductase: PHGDH (100664934).
2. 3-Phosphonooxypyruvate <=> O-Phospho-L-serine. O-Phospho-L-serine + 2-Oxoglutarate <=> 3-Phosphonooxypyruvate + L-Glutamate (R04173, EC 2.6.1.52). Catalysed by phosphoserine aminotransferase: PSAT1 (100677627).
3. O-Phospho-L-serine => L-Serine. O-Phospho-L-serine + H2O <=> L-Serine + Orthophosphate (R00582, EC 3.1.3.3). Catalysed by phosphoserine phosphatase: PSPH (100668752).

Betaine biosynthesis, choline => betaine (module M00555, complete in this genome)
1. Choline => Betaine aldehyde. Choline + Acceptor <=> Betaine aldehyde + Reduced acceptor (R01025, EC 1.1.99.1). Catalysed by choline dehydrogenase: CHDH (100659707).
2. Betaine aldehyde => Betaine. Betaine aldehyde + NAD+ + H2O <=> Betaine + NADH + 2 H+ (R02565, EC 1.2.1.8). Catalysed by aldehyde dehydrogenase family 7 member A1: ALDH7A1 (100656260). Alternatively: Betaine aldehyde + NADP+ + H2O <=> Betaine + NADPH + 2 H+ (R02566, EC 1.2.1.8). Catalysed by aldehyde dehydrogenase family 7 member A1: ALDH7A1.

Glycine cleavage system (module M00621, complete in this genome)
1. Glycine + Lipoylprotein <=> [Protein]-S8-aminomethyldihydrolipoyllysine + CO2 (R03425, EC 1.4.4.2). Catalysed by glycine cleavage system P protein (glycine dehydrogenase): GLDC (100671073).
2. [Protein]-S8-aminomethyldihydrolipoyllysine + Tetrahydrofolate <=> Dihydrolipoylprotein + 5,10-Methylenetetrahydrofolate + Ammonia (R04125, EC 2.1.2.10). Catalysed by glycine cleavage system T protein (aminomethyltransferase): AMT (100676504).
3. Dihydrolipoylprotein => Lipoylprotein. Dihydrolipoylprotein + NAD+ <=> Lipoylprotein + NADH + H+ (R03815, EC 1.8.1.4). Catalysed by dihydrolipoyl dehydrogenase: DLD (100675555).
4. From the substrate of step 2: Glycine + Tetrahydrofolate => Ammonia + 5,10-Methylenetetrahydrofolate. Glycine + Tetrahydrofolate + NAD+ <=> 5,10-Methylenetetrahydrofolate + Ammonia + CO2 + NADH + H+ (R01221, EC 1.4.1.27). Catalysed by glycine cleavage system P protein (glycine dehydrogenase): GLDC; dihydrolipoyl dehydrogenase: DLD; glycine cleavage system T protein (aminomethyltransferase): AMT; glycine cleavage system H protein: GCSH (100675408).

Betaine metabolism, animals, betaine => glycine (module M00974, complete in this genome)
1. Betaine => N,N-Dimethylglycine. Betaine + L-Homocysteine <=> N,N-Dimethylglycine + L-Methionine (R02821, EC 2.1.1.5). Catalysed by betaine-homocysteine S-methyltransferase: BHMT (100672133).
2. N,N-Dimethylglycine => Sarcosine. N,N-Dimethylglycine + Tetrahydrofolate + Electron-transferring flavoprotein <=> Sarcosine + 5,10-Methylenetetrahydrofolate + Reduced electron-transferring flavoprotein (R01565, EC 1.5.8.4). Catalysed by dimethylglycine dehydrogenase: DMGDH (100671550).
3. Sarcosine => Glycine. Sarcosine + Tetrahydrofolate + Electron-transferring flavoprotein <=> Glycine + 5,10-Methylenetetrahydrofolate + Reduced electron-transferring flavoprotein (R00611, EC 1.5.8.3). Catalysed by sarcosine dehydrogenase: SARDH (100677707).

Cysteine biosynthesis, homocysteine + serine => cysteine (module M00338, complete in this genome)
1. L-Serine + L-Homocysteine => L-Cystathionine. L-Serine + L-Homocysteine <=> L-Cystathionine + H2O (R01290, EC 4.2.1.22). Catalysed by cystathionine beta-synthase: CBS (100658430).
2. L-Cystathionine <=> L-Cysteine. L-Cystathionine + H2O <=> L-Cysteine + Ammonia + 2-Oxobutanoate (R01001, EC 4.4.1.1). Catalysed by cystathionine gamma-lyase: CTH (100675573).

Further reactions
* Sarcosine => Glycine. Sarcosine + H2O + Oxygen <=> Glycine + Formaldehyde + Hydrogen peroxide (R00610, EC 1.5.3.1). Catalysed by sarcosine oxidase / L-pipecolate oxidase: PIPOX (100673983).
* Glycine <=> L-Serine. 5,10-Methylenetetrahydrofolate + Glycine + H2O <=> Tetrahydrofolate + L-Serine (R00945, EC 2.1.2.1). Catalysed by glycine hydroxymethyltransferase: SHMT2 (100676104), SHMT1 (100670374).
* L-Serine => Pyruvate. L-Serine <=> Pyruvate + Ammonia (R00220, EC 4.3.1.17, 4.3.1.19). Catalysed by L-serine/L-threonine ammonia-lyase: SDS (100657390), SDSL (100676263).
* L-Threonine <=> Glycine. L-Threonine <=> Glycine + Acetaldehyde (R00751, EC 4.1.2.48). Catalysed by threonine aldolase: 100663445.
* Glycine => Glyoxylate. Glycine + H2O + Oxygen <=> Glyoxylate + Ammonia + Hydrogen peroxide (R00366, EC 1.4.3.3). Catalysed by D-amino-acid oxidase: DAO (100658336).
* Glycine <=> Sarcosine. S-Adenosyl-L-methionine + Glycine <=> S-Adenosyl-L-homocysteine + Sarcosine (R00367, EC 2.1.1.20). Catalysed by glycine N-methyltransferase: GNMT (100660725).
* Glycine <=> L-2-Amino-3-oxobutanoic acid. Acetyl-CoA + Glycine <=> CoA + L-2-Amino-3-oxobutanoic acid (R00371, EC 2.3.1.29). Catalysed by glycine C-acetyltransferase: GCAT (100666869).
* Aminoacetone => Methylglyoxal. Aminoacetone + H2O + Oxygen <=> Methylglyoxal + Ammonia + Hydrogen peroxide (R02529, EC 1.4.3.21, 1.4.3.4). Catalysed by monoamine oxidase: MAOB (100661468), MAOA (100662037); primary-amine oxidase: AOC2 (100675868), AOC3 (100676341), 100673883.
* Glycine <=> Glyoxylate. Glycine + 2-Oxoglutarate <=> Glyoxylate + L-Glutamate (R00372, EC 2.6.1.44). Catalysed by alanine-glyoxylate transaminase / (R)-3-amino-2-methylpropionate-pyruvate transaminase: AGXT2 (100668434); alanine-glyoxylate transaminase / serine-glyoxylate transaminase / serine-pyruvate transaminase: AGXT (100663089).
* Glycine => Guanidinoacetate. L-Arginine + Glycine <=> L-Ornithine + Guanidinoacetate (R00565, EC 2.1.4.1). Catalysed by glycine amidinotransferase: GATM (100660916).
* Glycine => 5-Aminolevulinate. Succinyl-CoA + Glycine <=> 5-Aminolevulinate + CoA + CO2 (R00830, EC 2.3.1.37). Catalysed by 5-aminolevulinate synthase: ALAS1 (100662381), ALAS2 (100654638).
* Glycine <=> L-Allothreonine. L-Allothreonine <=> Glycine + Acetaldehyde (R06171, EC 4.1.2.48). Catalysed by threonine aldolase: 100663445.
* L-Threonine => 2-Oxobutanoate. L-Threonine <=> 2-Oxobutanoate + Ammonia (R00996, EC 4.3.1.19). Catalysed by L-serine/L-threonine ammonia-lyase: SDS, SDSL.
* L-Threonine => L-2-Amino-3-oxobutanoic acid. L-Threonine + NAD+ <=> L-2-Amino-3-oxobutanoic acid + NADH + H+ (R01465, EC 1.1.1.103). Catalysed by threonine 3-dehydrogenase: 100654032.
* L-Serine <=> Hydroxypyruvate. L-Serine + Pyruvate <=> Hydroxypyruvate + L-Alanine (R00585, EC 2.6.1.51). Catalysed by alanine-glyoxylate transaminase / serine-glyoxylate transaminase / serine-pyruvate transaminase: AGXT.
* L-Serine <=> Glycine. L-Serine + Glyoxylate <=> Hydroxypyruvate + Glycine (R00588, EC 2.6.1.45). Catalysed by alanine-glyoxylate transaminase / serine-glyoxylate transaminase / serine-pyruvate transaminase: AGXT.
* L-Serine <=> D-Serine (R00589, EC 5.1.1.18). Catalysed by serine racemase: SRR (100666282).
* L-Serine => L-Cysteine. L-Serine + Hydrogen sulfide <=> L-Cysteine + H2O (R00891, EC 4.2.1.22). Catalysed by cystathionine beta-synthase: CBS.
* D-Glycerate <=> Hydroxypyruvate. D-Glycerate + NAD+ <=> Hydroxypyruvate + NADH + H+ (R01388, EC 1.1.1.81). Catalysed by glyoxylate/hydroxypyruvate reductase: GRHPR (100653729).
* D-Glycerate <=> Hydroxypyruvate. D-Glycerate + NADP+ <=> Hydroxypyruvate + NADPH + H+ (R01392, EC 1.1.1.79, 1.1.1.81). Catalysed by glyoxylate/hydroxypyruvate reductase: GRHPR.
* D-Glycerate => 2-Phospho-D-glycerate. D-Glycerate + ATP <=> 2-Phospho-D-glycerate + ADP (R08572, EC 2.7.1.165). Catalysed by glycerate 2-kinase: GLYCTK (100661821).
* 2-Phospho-D-glycerate <=> 3-Phospho-D-glycerate (R01518, EC 5.4.2.11). Catalysed by 2,3-bisphosphoglycerate-dependent phosphoglycerate mutase: PGAM1 (100672423), PGAM2 (100657095); bisphosphoglycerate/phosphoglycerate mutase: BPGM (100673907).

Compounds on the reference map, across all species
CO2; Ammonia; Pyruvate; Glycine; Glyoxylate; L-Aspartate; L-Serine; L-Tryptophan; L-Cysteine; Tetrahydrofolate; 2-Oxobutanoate; Choline; 5,10-Methylenetetrahydrofolate; Hydroxypyruvate; L-Threonine; 3-Phospho-D-glycerate; Sarcosine; D-Glycerate; L-Homoserine; Creatine; 5-Aminolevulinate; L-Aspartate 4-semialdehyde; Methylglyoxal; Betaine aldehyde; Guanidinoacetate; 2-Phospho-D-glycerate; Betaine; D-Serine; 1,3-Diaminopropane; O-Phospho-L-serine; N,N-Dimethylglycine; O-Phospho-L-homoserine; [Protein]-S8-aminomethyldihydrolipoyllysine; Aminoacetone; Lipoylprotein; L-Cystathionine; Phosphatidylserine; Dihydrolipoylprotein; 4-Phospho-L-aspartate; (R)-1-Aminopropan-2-ol; 3-Phosphonooxypyruvate; L-2,4-Diaminobutanoate; L-2-Amino-3-oxobutanoic acid; L-Allothreonine; Ectoine; N(gamma)-Acetyldiaminobutyrate; 5-Hydroxyectoine; N(alpha)-Acetyl-L-2,4-diaminobutyrate

Modules complete in this genome
* Serine biosynthesis, glycerate-3P => serine (M00020)
* Cysteine biosynthesis, homocysteine + serine => cysteine (M00338)
* Betaine biosynthesis, choline => betaine (M00555)
* Glycine cleavage system (M00621)
* Betaine metabolism, animals, betaine => glycine (M00974)

Related pathways
* Glycolysis / Gluconeogenesis; Citrate cycle (TCA cycle); Purine metabolism; Alanine, aspartate and glutamate metabolism; Cysteine and methionine metabolism; Valine, leucine and isoleucine biosynthesis; Arginine and proline metabolism; D-Amino acid metabolism; Glycerophospholipid metabolism; Sphingolipid metabolism; Pyruvate metabolism; Glyoxylate and dicarboxylate metabolism; Propanoate metabolism; Porphyrin metabolism; Sulfur metabolism
